Lipid IV(A) biosynthesis in Ephemeroptericola cinctiostellae

Class: Glycolipid biosynthesis. Proteins placed by automatic annotation (unreviewed entries).

Sub-pathway: lipid IV(A) from (3R)-3-hydroxytetradecanoyl-[acyl-carrier-protein] and UDP-N-acetyl-alpha-D-glucosamine
Step 1 of 6: acyl-[acyl-carrier-protein]--UDP-N-acetylglucosamine O-acyltransferase (EC 2.3.1.129). Genes: lpxA (DTO96_102013, A0A345DD29)
  a (3R)-hydroxyacyl-[ACP] + UDP-N-acetyl-alpha-D-glucosamine = a UDP-3-O-[(3R)-3-hydroxyacyl]-N-acetyl-alpha-D-glucosamine + holo-[ACP] [RHEA:67812]
Step 2 of 6: UDP-3-O-acyl-N-acetylglucosamine deacetylase (EC 3.5.1.108). Genes: lpxC (DTO96_100282, A0A345D885)
  a UDP-3-O-[(3R)-3-hydroxyacyl]-N-acetyl-alpha-D-glucosamine + H2O = a UDP-3-O-[(3R)-3-hydroxyacyl]-alpha-D-glucosamine + acetate [RHEA:67816]
Step 4 of 6: UDP-2,3-diacylglucosamine diphosphatase (EC 3.6.1.54). Genes: lpxH_2 (DTO96_101429, A0A345DBG0)
  UDP-2-N,3-O-bis[(3R)-3-hydroxytetradecanoyl]-alpha-D-glucosamine + H2O = 2-N,3-O-bis[(3R)-3-hydroxytetradecanoyl]-alpha-D-glucosaminyl 1-phosphate + UMP + 2 H(+) [RHEA:25213]
Step 6 of 6: tetraacyldisaccharide 4'-kinase (EC 2.7.1.130). Genes: lpxK (DTO96_102346, A0A345DE03)
  a lipid A disaccharide + ATP = a lipid IVA + ADP + H(+) [RHEA:67840]
